Protein lipoylation via endogenous pathway in Talaromyces amestolkiae

Class: Protein modification. Proteins placed by automatic annotation (unreviewed entries).

Sub-pathway: protein N(6)-(lipoyl)lysine from octanoyl-[acyl-carrier-protein]
Step 1 of 2: lipoyl(octanoyl) transferase (EC 2.3.1.181). Genes: BHQ10_008844 (A0A364LAJ9)
  octanoyl-[ACP] + L-lysyl-[protein] = N(6)-octanoyl-L-lysyl-[protein] + holo-[ACP] + H(+) [RHEA:17665]
Step 2 of 2: lipoyl synthase (EC 2.8.1.8). Genes: BHQ10_008828 (A0A364LAG7)
  [[Fe-S] cluster scaffold protein carrying a second [4Fe-4S](2+) cluster] + N(6)-octanoyl-L-lysyl-[protein] + 2 oxidized [2Fe-2S]-[ferredoxin] + 2 S-adenosyl-L-methionine + 4 H(+) = [[Fe-S] cluster scaffold protein] + N(6)-[(R)-dihydrolipoyl]-L-lysyl-[protein] + 4 Fe(3+) + 2 hydrogen sulfide + 2 5'-deoxyadenosine + 2 L-methionine + 2 reduced [2Fe-2S]-[ferredoxin] [RHEA:16585]
